Peptidyl-diphthamide biosynthesis in Takifugu rubripes

Class: Protein modification. Proteins placed by automatic annotation (unreviewed entries).

Member: diphthine--ammonia ligase (EC 6.3.1.14). Genes: dph6 (H2UH67)
  diphthine-[translation elongation factor 2] + NH4(+) + ATP = diphthamide-[translation elongation factor 2] + AMP + diphosphate + H(+) [RHEA:19753]
Member: 2-(3-amino-3-carboxypropyl)histidine synthase (EC 2.5.1.108). Genes: dph1 (H2SBJ0)
  L-histidyl-[translation elongation factor 2] + S-adenosyl-L-methionine = 2-[(3S)-amino-3-carboxypropyl]-L-histidyl-[translation elongation factor 2] + S-methyl-5'-thioadenosine + H(+) [RHEA:36783]
Member: diphthine methyl ester synthase (EC 2.1.1.314). Genes: dph5 (A0A674MF64)
  2-[(3S)-amino-3-carboxypropyl]-L-histidyl-[translation elongation factor 2] + 4 S-adenosyl-L-methionine = diphthine methyl ester-[translation elongation factor 2] + 4 S-adenosyl-L-homocysteine + 3 H(+) [RHEA:42652]
Other members. Genes: dph2 (H2SH65)
